Organism: Pseudodesulfovibrio aespoeensis Aspo-2, genome GCF_000176915.2 (Thermodesulfobacteriota); 1 of 25 orthologous groups of one pathway present.

- PAAR, Type VI secretion system tip component, contains N-terminal Pro-Ala-Ala-Arg (PAAR) domain (COG4104): DAES_RS08190 (WP_011366988.1, 87 aa)
Not found in this genome: TssA (COG3515), TssB (COG3516), TssC (COG3517), TssD (COG3157), TssE (COG3518), TssF (COG3519), TssG (COG3520), TssI (COG3501), TssJ (COG3521), TssK (COG3522), TssL (COG3455), TssM (COG3523), TssN (COG6047), TssO (COG6048), Fha1 (COG3456), TagF (COG3913), TagJ (COG4455), TagO (COG6040), Tai4 (COG6045), Tsi6 (COG6042), Tsi6 (COG6043), TsiV (COG6046), Tae4 (COG6044), VasL (COG6041)

Pathway or system: Type VI secretion system.
